7,8-dihydroneopterin triphosphate biosynthesis in Phaeobacter italicus

Class: Cofactor biosynthesis. Proteins placed by automatic annotation (unreviewed entries).

Sub-pathway: 7,8-dihydroneopterin triphosphate from GTP
Step 1 of 1: GTP cyclohydrolase I (EC 3.5.4.16). Genes: folE2 (NIT7321_02745, A0A0H5D9U3)
  GTP + H2O = 7,8-dihydroneopterin 3'-triphosphate + formate + H(+) [RHEA:17473]
